L-proline degradation into L-glutamate in Sphingobium yanoikuyae ATCC 51230

Class: Amino-acid degradation. Proteins placed by automatic annotation (unreviewed entries).

Sub-pathway: L-glutamate from L-proline
Step 2 of 2: L-glutamate gamma-semialdehyde dehydrogenase (EC 1.2.1.88); proline dehydrogenase (EC 1.5.5.2). Genes: HMPREF9718_03759 (K9D6W6)
  L-glutamate 5-semialdehyde + NAD(+) + H2O = L-glutamate + NADH + 2 H(+) [RHEA:30235]
  L-proline + a quinone = (S)-1-pyrroline-5-carboxylate + a quinol + H(+) [RHEA:23784]
